KBase model GCF_000025685.1: Ubiquinone and other terpenoid-quinone biosynthesis
Organism: Haloferax volcanii DS2
15 reactions and 11 genes.
The model file names no subsystems; reactions are grouped by the subsystem or pathway that their identifiers have in BiGG, VMH, KEGG or MetaCyc, so a group may be only a fragment of its pathway.

reaction | equation | compartment | EC | gene rule | PMID
rxn03397_c0 | S-Adenosyl-L-methionine + 2-Octaprenyl-6-methoxy-1,4-benzoquinone -> S-Adenosyl-homocysteine + H+ + 2-Octaprenyl-3-methyl-6-methoxy-1,4-benzoquinone | cytosol | 2.1.1.201 | HVO_RS12950 | -
rxn04139_c0: 2-Octaprenyl-3-methyl-6-methoxy-1,4-benzoquinone ,NADPH2:oxygen oxidoreductase | NADPH + O2 + H+ + 2-Octaprenyl-3-methyl-6-methoxy-1,4-benzoquinone -> H2O + NADP + 2-Octaprenyl-3-methyl-5-hydroxy-6-methoxy-1,4-benzoquinone | cytosol | 1.14.13.- | - | -
rxn11946_c0: 3-demethylubiquinone-9 3-o-methyltransferase | S-Adenosyl-L-methionine + 2-Octaprenyl-3-methyl-5-hydroxy-6-methoxy-1,4-benzoquinone -> S-Adenosyl-homocysteine + H+ + Ubiquinone-8 | cytosol | 2.1.1.64 | - | -
rxn00527_c0: L-Tyrosine:2-oxoglutarate aminotransferase | 2-Oxoglutarate + L-Tyrosine <-> L-Glutamate + p-hydroxyphenylpyruvate | cytosol | 2.6.1.1, 2.6.1.5, 2.6.1.57 | (HVO_RS02575 and HVO_RS09360 and HVO_RS12410 and HVO_RS10790) or hisC [HVO_RS10925] | -
rxn04674_c0: rxn04674 | S-Adenosyl-L-methionine + Demethylphylloquinone -> S-Adenosyl-homocysteine + H+ + Vitamin K1 | cytosol | 2.1.1.163 | HVO_RS12950 | -
rxn01258_c0: Chorismate hydroxymutase | Chorismate <-> Isochorismate | cytosol | 5.4.4.2, 5.4.99.6 | HVO_RS11795 or HVO_RS11795 | -
rxn11702_c0: 2-succinyl-5-enolpyruvyl-6-hydroxy-3-cyclohexene-1-carboxylate synthase | 2-Oxoglutarate + H+ + Isochorismate -> CO2 + 2-Succinyl-5-enolpyruvyl-6-hydroxy-3-cyclohexene-1-carboxylate | cytosol | 2.2.1.9 | menD [HVO_RS11790] | -
rxn11703_c0: 2-succinyl-6-hydroxy-2,4-cyclohexadiene-1-carboxylate synthase | 2-Succinyl-5-enolpyruvyl-6-hydroxy-3-cyclohexene-1-carboxylate -> Pyruvate + SHCHC | cytosol | 4.2.99.20 | - | -
rxn02832_c0: (1R,6R)-6-hydroxy-2-succinylcyclohexa-2,4-diene-1-carboxylate hydrolyase (2-succinylbenzoate-forming) | SHCHC -> H2O + Succinylbenzoate | cytosol | 4.2.1.113 | menC [HVO_RS11750] | -
rxn02831_c0: O-Succinylbenzoate:CoA ligase (AMP-forming) | ATP + CoA + Succinylbenzoate -> PPi + AMP + H+ + Succinylbenzoyl-CoA | cytosol | 6.2.1.26 | menE [HVO_RS11325] | -
rxn02898_c0: O-Succinylbenzoyl-CoA 1,4-dihydroxy-2-naphthoate-lyase | Succinylbenzoyl-CoA -> CoA + 1-4-Dihydroxy-2-naphthoate | cytosol | 4.1.3.36 | HVO_RS11770 | -
rxn05024_c0: 4-(2-carboxyphenyl)-4-oxobutanoyl-CoA dehydratase (cyclizing) | H+ + Succinylbenzoyl-CoA -> H2O + 1,4-Dihydroxy-2-naphthoyl-CoA | cytosol | 4.1.3.36 | HVO_RS11770 | -
rxn03395_c0: S-adenosyl-L-methionine:3-(all-trans-octaprenyl)benzene-1,2-diol 2-O-methyltransferase | S-Adenosyl-L-methionine + 2-Octaprenyl-6-hydroxyphenol -> S-Adenosyl-homocysteine + H+ + 2-Octaprenyl-6-methoxyphenol | cytosol | 2.1.1.222 | - | -
rxn03893_c0: all-trans-octaprenyl-diphosphate:4-hydroxybenzoate 3-octaprenyltransferase | 4-Hydroxybenzoate + Farnesylfarnesylgeraniol -> PPi + H+ + 3-Octaprenyl-4-hydroxybenzoate | cytosol | 2.5.1.-, 2.5.1.39 | - | -
rxn03393_c0: 3-octaprenyl-4-hydroxybenzoate carboxy-lyase | H+ + 3-Octaprenyl-4-hydroxybenzoate -> CO2 + 2-Octaprenylphenol | cytosol | 4.1.1.- | - | -